Acetyl-CoA biosynthesis in Pararhodobacter oceanensis

Class: Metabolic intermediate biosynthesis. Proteins placed by automatic annotation (unreviewed entries).

Sub-pathway: acetyl-CoA from acetate
Step 1 of 2: acetate kinase (EC 2.7.2.1). Genes: ackA (DDE20_15810, A0A2T8HQQ0)
  acetate + ATP = acetyl phosphate + ADP [RHEA:11352]
